RNA polymerase - Polistes fuscatus (common paper wasp)
KEGG pathway pfuc03020
Organism: Polistes fuscatus (common paper wasp) (Eukaryotes > Animals > Insects > Hymenoptera)
The steps and any description are KEGG's general ones. This genome's genes are matched to them by orthology.
Class: Genetic Information Processing > Transcription

[Genes]
RpII140 (122521363): DNA-directed RNA polymerase II subunit RPB2 [K03010; EC 2.7.7.6]
RpII215 (122516181): DNA-directed RNA polymerase II subunit RPB1 [K03006; EC 2.7.7.6]
RpII33 (122518493): DNA-directed RNA polymerase II subunit RPB3 isoform X1 [K03011]
Rpb11 (122525718): DNA-directed RNA polymerase II subunit RPB11 [K03008]
Rpb7 (122517569): DNA-directed RNA polymerase II subunit RPB7 [K03015]
RpII15 (122522419): DNA-directed RNA polymerase II subunit RPB9 [K03017]
Polr2M (122513892): uncharacterized protein LOC122513892 [K21987]
RpIII128 (122517994): DNA-directed RNA polymerase III subunit RPC2 [K03021; EC 2.7.7.6]
Polr3A (122515186): DNA-directed RNA polymerase III subunit RPC1 isoform X1 [K03018; EC 2.7.7.6]
l(2)37Cg (122524375): probable DNA-directed RNA polymerases I and III subunit RPAC2 [K03020]
Polr1C (122515663): DNA-directed RNA polymerases I and III subunit RPAC1 [K03027]
Polr3C (122521321): DNA-directed RNA polymerase III subunit RPC3 [K03023]
RpIIIC53 (122519870): uncharacterized protein LOC122519870 [K03026]
Polr3E (122515128): DNA-directed RNA polymerase III subunit RPC5 [K14721]
Polr3F (122514029): probable DNA-directed RNA polymerase III subunit RPC6 [K03025]
Polr3G (122519938): DNA-directed RNA polymerase III subunit RPC7-like [K03024]
Polr3H (122518762): DNA-directed RNA polymerase III subunit RPC8 [K03022]
crcp (122520046): DNA-directed RNA polymerase III subunit RPC9 [K25304]
Polr3K (122520826): DNA-directed RNA polymerase III subunit RPC10 [K03019]
RpI135 (122523095): DNA-directed RNA polymerase I subunit RPA2 isoform X1 [K03002; EC 2.7.7.6]
RpI1 (122515515): DNA-directed RNA polymerase I subunit RPA1 [K02999; EC 2.7.7.6]
RpI12 (122525019): DNA-directed RNA polymerase I subunit RPA12 [K03000]
Polr1F (122525649): DNA-directed RNA polymerase I subunit RPA43 [K03004]
122516166: DNA-directed RNA polymerase I subunit RPA49-like [K03005]
Rpb5 (122523292): DNA-directed RNA polymerases I, II, and III subunit RPABC1 [K03013]
RpII18 (122520871): DNA-directed RNA polymerases I, II, and III subunit RPABC2 [K03014]
Rpb8 (122525486): DNA-directed RNA polymerases I, II, and III subunit RPABC3 isoform X1 [K03016]
Rpb12 (122514813): DNA-directed RNA polymerases I, II, and III subunit RPABC4 [K03009]
Rpb10 (122523825): DNA-directed RNA polymerases I, II, and III subunit RPABC5 [K03007]
